A KEGG organism pathway
Organism: Micrococcus yunnanensis (Prokaryotes > Bacteria > Actinomycetota > Micrococcus)
Projected from a reference pathway through KEGG orthologs, so not all of it need apply to this organism.

Reactions
- D-Glucose 1-phosphate => dTDP-glucose. dTTP + D-Glucose 1-phosphate <=> Diphosphate + dTDP-glucose (R02328, EC 2.7.7.24). Catalysed by glucose-1-phosphate thymidylyltransferase: rfbA (M8233_02580).
- dTDP-glucose => dTDP-4-oxo-6-deoxy-D-glucose. dTDP-glucose <=> dTDP-4-oxo-6-deoxy-D-glucose + H2O (R06513, EC 4.2.1.46). Catalysed by dTDP-glucose 4,6-dehydratase: rfbB (M8233_02610).

Compounds on the reference map, across all species
D-Glucose 1-phosphate; dTDP-glucose; dTDP-4-amino-4,6-dideoxy-D-glucose; Acarbose; dTDP-4-oxo-6-deoxy-D-glucose; Validamycin A; 2-epi-5-epi-Valiolone; 2-epi-5-epi-Valiolone 7-phosphate; 5-epi-Valiolone 7-phosphate; 5-epi-Valiolone; 2-Keto-5-epi-valiolone; Valienone; Valienone 7-phosphate; Salbostatin; Cetoniacytone A; Validoxylamine A; alpha-D-Sedoheptulopyranose 7-phosphate; Acarbose 7IV-phosphate; 5-epi-Valiolol 7-phosphate; 1-epi-Valienol 7-phosphate; 1,7-Diphospho-1-epi-valienol; NDP-1-epi-valienol 7-phosphate; dTDP-acarviose-7-phosphate; 1-epi-Valienol 1-phosphate; NDP-1-epi-valienol; Salbostatin 6'-phosphate; Validamine 7-phosphate; Validone 7-phosphate; Validoxylamine A 7'-phosphate; 2-Amino-5-epi-valiolone; 2-Aminovalienone; Cetoniacytone B; Validamycin B; Valienol 1-phosphate; GDP-valienol; Valienol 7-phosphate

The pathway described above: Acarbose and validamycin biosynthesis - Micrococcus yunnanensis
KEGG pathway myu00525
Class: Metabolism > Biosynthesis of other secondary metabolites

Related pathways
- Pentose phosphate pathway; Amino sugar and nucleotide sugar metabolism
